Organism: Rhizobium metallidurans. Proteins placed by automatic annotation (unreviewed entries).

Member: anhydro-N-acetylmuramic acid kinase (EC 2.7.1.170). Genes: anmK (GGQ67_003972, A0A7W6CSD4)
  1,6-anhydro-N-acetyl-beta-muramate + ATP + H2O = N-acetyl-D-muramate 6-phosphate + ADP + H(+) [RHEA:24952]

Pathway: 1,6-anhydro-N-acetylmuramate degradation (amino-sugar metabolism) in Rhizobium metallidurans.
